# DNA damage response > homologous recombination repair (HR) > BRCC regulatory holo-complex > BRCA1-A deubiquitination complex

Organism: Cucumis sativus
Source: MapMan bin assignment (MapMan store resource 536)

DNA damage response > homologous recombination repair (HR) > BRCC regulatory holo-complex > BRCA1-A deubiquitination complex > protease component BRCC36 (1):
csav3_4g001390

DNA damage response > homologous recombination repair (HR) > BRCC regulatory holo-complex > BRCA1-A deubiquitination complex > component ABRAXAS (1):
csav3_4g026760

DNA damage response > homologous recombination repair (HR) > BRCC regulatory holo-complex > BRCA1-A deubiquitination complex > component NBA1 (1):
- csav3_4g035510

Identifier: 14.3.1.2
Parent bin: DNA damage response > homologous recombination repair (HR) > BRCC regulatory holo-complex
Child terms with annotated genes: DNA damage response > homologous recombination repair (HR) > BRCC regulatory holo-complex > BRCA1-A deubiquitination complex > protease component BRCC36 (1); DNA damage response > homologous recombination repair (HR) > BRCC regulatory holo-complex > BRCA1-A deubiquitination complex > component ABRAXAS (1); DNA damage response > homologous recombination repair (HR) > BRCC regulatory holo-complex > BRCA1-A deubiquitination complex > component NBA1 (1)
